A KEGG organism pathway
Organism: Streptomyces castrisilvae (Prokaryotes > Bacteria > Actinomycetota > Streptomyces)
The steps and any description are KEGG's general ones. This genome's genes are matched to them by orthology.
Only part of this genome's gene assignments is listed here.

[Reactions]
  Chloroacetaldehyde => Chloroacetic acid. Chloroacetaldehyde + NAD+ + H2O <=> Chloroacetic acid + NADH + H+ (R05286, EC 1.2.1.3). Catalysed by aldehyde dehydrogenase (NAD+): P8A18_21800.
  trans-3-Chloro-2-propene-1-ol => trans-3-Chloroallyl aldehyde. trans-3-Chloro-2-propene-1-ol + NAD+ <=> trans-3-Chloroallyl aldehyde + NADH + H+ (R05233, EC 1.1.1.1). Catalysed by alcohol dehydrogenase, propanol-preferring: P8A18_01275.
  trans-3-Chloroallyl aldehyde => trans-3-Chloroacrylic acid. trans-3-Chloroallyl aldehyde + H2O <=> trans-3-Chloroacrylic acid + 2 H+ (R05237, EC 1.2.1.3). Catalysed by aldehyde dehydrogenase (NAD+): P8A18_21800.
  cis-3-Chloro-2-propene-1-ol => cis-3-Chloroallyl aldehyde. cis-3-Chloro-2-propene-1-ol + NAD+ <=> cis-3-Chloroallyl aldehyde + NADH + H+ (R05234, EC 1.1.1.1). Catalysed by alcohol dehydrogenase, propanol-preferring: P8A18_01275.
  cis-3-Chloroallyl aldehyde => cis-3-Chloroacrylic acid. cis-3-Chloroallyl aldehyde + H2O <=> cis-3-Chloroacrylic acid + 2 H+ (R05238, EC 1.2.1.3). Catalysed by aldehyde dehydrogenase (NAD+): P8A18_21800.

The pathway described above: Chloroalkane and chloroalkene degradation - Streptomyces castrisilvae
KEGG pathway scat00625
Class: Metabolism > Xenobiotics biodegradation and metabolism
